GMP biosynthesis in Brumimicrobium aurantiacum

Class: Purine metabolism. Proteins placed by automatic annotation (unreviewed entries).

Sub-pathway: GMP from XMP (L-Gln route)
Step 1 of 1: GMP synthase (glutamine-hydrolyzing) (EC 6.3.5.2). Genes: guaA (DXU93_12905, A0A3E1EUU7)
  XMP + L-glutamine + ATP + H2O = GMP + L-glutamate + AMP + diphosphate + 2 H(+) [RHEA:11680]
